Glycosaminoglycan degradation - Ammodytes marinus (lesser sand-eel)
KEGG pathway ammm00531
Organism: Ammodytes marinus (lesser sand-eel)
Projected from a reference pathway through KEGG orthologs, so not all of it need apply to this organism.
Only part of this genome's gene assignments is listed here.
Class: Metabolism > Glycan biosynthesis and metabolism

## Reactions
Heparan sulfate <=> (GlcA)2 (GlcN)1 (GlcNAc)1 (LIdoA)1 (S)4. Heparan sulfate + H2O <=> Heparan sulfate + G13034 (R07811, EC 3.2.1.-). Catalysed by heparanase 2: hpse2 (307257261).
(GlcA)2 (GlcN)1 (GlcNAc)1 (LIdoA)1 (S)3 => (GlcA)2 (GlcN)1 (GlcNAc)1 (S)3. G13035 + H2O <=> G13036 + L-Iduronic acid (R07813, EC 3.2.1.76). Catalysed by L-iduronidase: idua (307268198).
(GlcA)2 (GlcN)1 (GlcNAc)1 (S)2 => (GlcA)2 (GlcNAc)2 (S)2. Acetyl-CoA + G13037 <=> CoA + G13038 (R07815, EC 2.3.1.78). Catalysed by heparan-alpha-glucosaminide N-acetyltransferase: hgsnat (307251381).
(GlcA)1 (GlcNAc)1 (S)1 => (GlcA)1 (GlcNAc)1. G09660 + H2O <=> G02632 + Sulfate (R07819, EC 3.1.6.14). Catalysed by N-acetylglucosamine-6-sulfatase: gnsb (307264731), gnsa (307268290).
(Gal)2 (GlcNAc)2 (S)3 => (Gal)2 (GlcNAc)2 (S)2. G01945 + H2O <=> G01977 + Sulfate (R07806, EC 3.1.6.4). Catalysed by N-acetylgalactosamine-6-sulfatase: galns (307254145).
(Gal)1 (GlcNAc)2 (S)2 => (Gal)1 (GlcNAc)2 (S)1. G13073 + H2O <=> G13074 + Sulfate (R07808, EC 3.1.6.14). Catalysed by N-acetylglucosamine-6-sulfatase: gnsb, gnsa.
(GalNAc)2 (GlcA)1 (LIdoA)1 (S)2 => (GalNAc)2 (GlcA)1 (S)2. G13042 + H2O <=> G12336 + L-Iduronic acid (R07822, EC 3.2.1.76). Catalysed by L-iduronidase: idua.
